Dimethylallyl diphosphate biosynthesis in Petrotoga halophila DSM 16923

Class: Isoprenoid biosynthesis. Proteins placed by automatic annotation (unreviewed entries).

Sub-pathway: dimethylallyl diphosphate from (2E)-4-hydroxy-3-methylbutenyl diphosphate
Step 1 of 1: 4-hydroxy-3-methylbut-2-enyl diphosphate reductase (EC 1.17.7.4). Genes: ispH (AA81_09735, A0A2S5EFR5)
  isopentenyl diphosphate + 2 oxidized [2Fe-2S]-[ferredoxin] + H2O = (2E)-4-hydroxy-3-methylbut-2-enyl diphosphate + 2 reduced [2Fe-2S]-[ferredoxin] + 2 H(+) [RHEA:24488]
  dimethylallyl diphosphate + 2 oxidized [2Fe-2S]-[ferredoxin] + H2O = (2E)-4-hydroxy-3-methylbut-2-enyl diphosphate + 2 reduced [2Fe-2S]-[ferredoxin] + 2 H(+) [RHEA:24825]
